Pathway: Arginine and proline metabolism - Comamonas odontotermitis
KEGG pathway codo00330
Organism: Comamonas odontotermitis (Prokaryotes > Bacteria > Betaproteobacteria > Comamonas)
The steps and any description are KEGG's general ones. This genome's genes are matched to them by orthology.
Class: Metabolism > Amino acid metabolism

Proline biosynthesis, glutamate => proline (module M00015, complete in this genome)
1) L-Glutamate => L-Glutamyl 5-phosphate. ATP + L-Glutamate <=> ADP + L-Glutamyl 5-phosphate (R00239, EC 2.7.2.11). Catalysed by glutamate 5-kinase: proB (LAD35_17105).
2) L-Glutamyl 5-phosphate => L-Glutamate 5-semialdehyde. L-Glutamate 5-semialdehyde + Orthophosphate + NADP+ <=> L-Glutamyl 5-phosphate + NADPH + H+ (R03313, EC 1.2.1.41). Catalysed by glutamate-5-semialdehyde dehydrogenase: LAD35_02675.
3) L-Glutamate 5-semialdehyde <=> (S)-1-Pyrroline-5-carboxylate. L-Glutamate 5-semialdehyde <=> (S)-1-Pyrroline-5-carboxylate + H2O (R03314). Non-enzymatic.
4) (S)-1-Pyrroline-5-carboxylate <=> L-Proline. L-Proline + NADP+ <=> (S)-1-Pyrroline-5-carboxylate + NADPH + H+ (R01251, EC 1.5.1.2). Catalysed by pyrroline-5-carboxylate reductase: proC (LAD35_21220).

GABA biosynthesis, eukaryotes, putrescine => GABA (module M00135, complete in this genome)
1) Putrescine => N-Acetylputrescine. Reaction R01156. No gene is listed for this step.
2) N-Acetylputrescine => N4-Acetylaminobutanal. N-Acetylputrescine + H2O + Oxygen <=> N4-Acetylaminobutanal + Ammonia + Hydrogen peroxide (R04025, EC 1.4.3.4). Catalysed by monoamine oxidase: LAD35_21000.
3) N4-Acetylaminobutanal => 4-Acetamidobutanoate. N4-Acetylaminobutanal + NAD+ + H2O <=> 4-Acetamidobutanoate + NADH + H+ (R05050, EC 1.2.1.3). Catalysed by aldehyde dehydrogenase (NAD+): LAD35_08815.
4) 4-Acetamidobutanoate => 4-Aminobutanoate. Reaction R01987. No gene is listed for this step.

Proline degradation, proline => glutamate (module M00970, complete in this genome)
1) L-Proline => (S)-1-Pyrroline-5-carboxylate. L-Proline + Quinone <=> (S)-1-Pyrroline-5-carboxylate + Hydroquinone (R01253, EC 1.5.5.2). Catalysed by RHH-type transcriptional regulator, proline utilization regulon repressor / proline dehydrogenase / delta 1-pyrroline-5-carboxylate dehydrogenase: putA (LAD35_20115).
2) (S)-1-Pyrroline-5-carboxylate <=> L-Glutamate 5-semialdehyde. L-Glutamate 5-semialdehyde <=> (S)-1-Pyrroline-5-carboxylate + H2O (R03314). Non-enzymatic.
3) L-Glutamate 5-semialdehyde => L-Glutamate. L-Glutamate 5-semialdehyde + NADP+ + H2O <=> L-Glutamate + NADPH + H+ (R13148, EC 1.2.1.88). Catalysed by RHH-type transcriptional regulator, proline utilization regulon repressor / proline dehydrogenase / delta 1-pyrroline-5-carboxylate dehydrogenase: putA.

Polyamine biosynthesis, arginine => agmatine => putrescine => spermidine (module M00133, partly present)
1) L-Arginine => Agmatine. L-Arginine <=> Agmatine + CO2 (R00566, EC 4.1.1.19). Catalysed by arginine decarboxylase: LAD35_09830, LAD35_12380.
2) Agmatine => Putrescine. Reaction R01157. No gene is listed for this step.
3) New starting compound: S-Adenosyl-L-methionine => S-Adenosylmethioninamine. Reaction R00178. No gene is listed for this step.
4) S-Adenosylmethioninamine + Putrescine => Spermidine. S-Adenosylmethioninamine + Putrescine <=> 5'-Methylthioadenosine + Spermidine (R01920, EC 2.5.1.16). Catalysed by spermidine synthase: LAD35_00470.

Further reactions
  (S)-1-Pyrroline-5-carboxylate <=> L-Proline. L-Proline + NAD+ <=> (S)-1-Pyrroline-5-carboxylate + NADH + H+ (R01248, EC 1.5.1.2). Catalysed by pyrroline-5-carboxylate reductase: proC.
  L-Arginine => L-Ornithine. L-Arginine + H2O <=> L-Ornithine + Urea (R00551, EC 3.5.3.1). Catalysed by arginase: rocF (LAD35_09235).
  4-Guanidinobutanamide => 4-Guanidinobutanoate. 4-Guanidinobutanamide + H2O <=> 4-Guanidinobutanoate + Ammonia (R03180, EC 3.5.1.4). Catalysed by amidase: LAD35_05640, LAD35_15440.
  Agmatine => N-Carbamoylputrescine. Agmatine + H2O <=> N-Carbamoylputrescine + Ammonia (R01416, EC 3.5.3.12). Catalysed by agmatine deiminase: LAD35_08935, LAD35_08940.
  4-Aminobutyraldehyde => 4-Aminobutanoate. 4-Aminobutyraldehyde + NADP+ + H2O <=> 4-Aminobutanoate + NADPH + H+ (R01986, EC 1.2.1.3). Catalysed by aldehyde dehydrogenase (NAD+): LAD35_08815.
  4-Aminobutyraldehyde => 4-Aminobutanoate. 4-Aminobutyraldehyde + NAD+ + H2O <=> 4-Aminobutanoate + NADH + H+ (R02549, EC 1.2.1.3). Catalysed by aldehyde dehydrogenase (NAD+): LAD35_08815.
  Putrescine => N-Acetylputrescine. Acetyl-CoA + Putrescine <=> CoA + N-Acetylputrescine (R01154, EC 2.3.1.57). Catalysed by diamine N-acetyltransferase: speG (LAD35_07075).
  Creatinine <=> Creatine. Creatinine + H2O <=> Creatine (R01884, EC 3.5.2.10). Catalysed by creatinine amidohydrolase: LAD35_21900.
  Creatinine => N-Methylhydantoin. Creatinine + H2O <=> N-Methylhydantoin + Ammonia (R02922, EC 3.5.4.21). Catalysed by cytosine/creatinine deaminase: LAD35_08865.
  L-Glutamate 5-semialdehyde => L-Glutamate. L-Glutamate 5-semialdehyde + NAD+ + H2O <=> L-Glutamate + NADH + H+ (R00245, EC 1.2.1.88). Catalysed by RHH-type transcriptional regulator, proline utilization regulon repressor / proline dehydrogenase / delta 1-pyrroline-5-carboxylate dehydrogenase: putA.
  (S)-1-Pyrroline-5-carboxylate => L-Glutamate. (S)-1-Pyrroline-5-carboxylate + NAD+ + 2 H2O <=> L-Glutamate + NADH + H+ (R00707, EC 1.2.1.88). Catalysed by RHH-type transcriptional regulator, proline utilization regulon repressor / proline dehydrogenase / delta 1-pyrroline-5-carboxylate dehydrogenase: putA.
  L-Proline => Hydroxyproline. L-Proline + 2-Oxoglutarate + Oxygen <=> Hydroxyproline + Succinate + CO2 (R01252, EC 1.14.11.2). Catalysed by prolyl 4-hydroxylase: LAD35_16225.
  L-1-Pyrroline-3-hydroxy-5-carboxylate => Hydroxyproline. Hydroxyproline + NAD+ <=> L-1-Pyrroline-3-hydroxy-5-carboxylate + NADH + H+ (R03291, EC 1.5.1.2). Catalysed by pyrroline-5-carboxylate reductase: proC.
  L-1-Pyrroline-3-hydroxy-5-carboxylate => Hydroxyproline. Hydroxyproline + NADP+ <=> L-1-Pyrroline-3-hydroxy-5-carboxylate + NADPH + H+ (R03293, EC 1.5.1.2). Catalysed by pyrroline-5-carboxylate reductase: proC.
  L-4-Hydroxyglutamate semialdehyde => L-erythro-4-Hydroxyglutamate. L-erythro-4-Hydroxyglutamate + NADH + H+ <=> L-4-Hydroxyglutamate semialdehyde + NAD+ + H2O (R05051, EC 1.2.1.88). Catalysed by RHH-type transcriptional regulator, proline utilization regulon repressor / proline dehydrogenase / delta 1-pyrroline-5-carboxylate dehydrogenase: putA.
  L-1-Pyrroline-3-hydroxy-5-carboxylate => L-erythro-4-Hydroxyglutamate. L-1-Pyrroline-3-hydroxy-5-carboxylate + NAD+ + 2 H2O <=> L-erythro-4-Hydroxyglutamate + NADH + H+ (R04444, EC 1.2.1.88). Catalysed by RHH-type transcriptional regulator, proline utilization regulon repressor / proline dehydrogenase / delta 1-pyrroline-5-carboxylate dehydrogenase: putA.
  L-1-Pyrroline-3-hydroxy-5-carboxylate => L-erythro-4-Hydroxyglutamate. L-1-Pyrroline-3-hydroxy-5-carboxylate + NADP+ + 2 H2O <=> L-erythro-4-Hydroxyglutamate + NADPH + H+ (R04445, EC 1.2.1.88). Catalysed by RHH-type transcriptional regulator, proline utilization regulon repressor / proline dehydrogenase / delta 1-pyrroline-5-carboxylate dehydrogenase: putA.
  L-Ornithine <=> L-Proline. L-Ornithine <=> L-Proline + Ammonia (R00671, EC 4.3.1.12). Catalysed by ornithine cyclodeaminase: LAD35_09240.

Modules complete in this genome
  GABA biosynthesis, eukaryotes, putrescine => GABA (M00135)
  Proline biosynthesis, glutamate => proline (M00015)
  Proline degradation, proline => glutamate (M00970)
